Organism: Sus scrofa

Ligands in cell-cell communication lists:
CDH6: listed by ConnectomeDB2025; inferred from the human pair; PMID 29742438

Receptor: CDH9